Valine, leucine and isoleucine biosynthesis - Methylomarinovum caldicuralii
KEGG pathway mcau00290
Organism: Methylomarinovum caldicuralii (Prokaryotes > Bacteria > other Gammaproteobacteria > Methylomarinovum)
Genes are placed on KEGG's reference pathway by orthology. The organism may not use every step.
Class: Metabolism > Amino acid metabolism

[Valine/isoleucine biosynthesis, pyruvate => valine / 2-oxobutanoate => isoleucine (module M00019, complete in this genome)]
(1) Pyruvate => (S)-2-Acetolactate. (S)-2-Acetolactate + CO2 <=> 2 Pyruvate (R00226, EC 2.2.1.6). Catalysed by acetolactate synthase I/II/III large subunit: MIT9_P0563; acetolactate synthase I/III small subunit: MIT9_P0562.
(2) (S)-2-Acetolactate <=> 3-Hydroxy-3-methyl-2-oxobutanoic acid (R05071, EC 1.1.1.86). Catalysed by ketol-acid reductoisomerase: MIT9_P0561.
(3) 3-Hydroxy-3-methyl-2-oxobutanoic acid <=> (R)-2,3-Dihydroxy-3-methylbutanoate. (R)-2,3-Dihydroxy-3-methylbutanoate + NADP+ <=> 3-Hydroxy-3-methyl-2-oxobutanoic acid + NADPH + H+ (R04440, EC 1.1.1.86). Catalysed by ketol-acid reductoisomerase: MIT9_P0561.
Alternative to steps 2-3: (S)-2-Acetolactate => (R)-2,3-Dihydroxy-3-methylbutanoate. (R)-2,3-Dihydroxy-3-methylbutanoate + NADP+ <=> (S)-2-Acetolactate + NADPH + H+ (R04439, EC 1.1.1.86). Catalysed by ketol-acid reductoisomerase: MIT9_P0561.
(4) (R)-2,3-Dihydroxy-3-methylbutanoate => 3-Methyl-2-oxobutanoic acid. (R)-2,3-Dihydroxy-3-methylbutanoate <=> 3-Methyl-2-oxobutanoic acid + H2O (R04441, EC 4.2.1.9). Catalysed by dihydroxy-acid dehydratase: MIT9_P2154.
(5) 3-Methyl-2-oxobutanoic acid => L-Valine. L-Valine + 2-Oxoglutarate <=> 3-Methyl-2-oxobutanoic acid + L-Glutamate (R01214, EC 2.6.1.42). Catalysed by branched-chain amino acid aminotransferase: MIT9_P1559.
(6) New starting compound: 2-Oxobutanoate => (S)-2-Aceto-2-hydroxybutanoate. Pyruvate + 2-Oxobutanoate <=> (S)-2-Aceto-2-hydroxybutanoate + CO2 (R08648, EC 2.2.1.6). Catalysed by acetolactate synthase I/II/III large subunit: MIT9_P0563; acetolactate synthase I/III small subunit: MIT9_P0562.
(7) (S)-2-Aceto-2-hydroxybutanoate <=> (R)-3-Hydroxy-3-methyl-2-oxopentanoate (R05069, EC 1.1.1.86). Catalysed by ketol-acid reductoisomerase: MIT9_P0561.
(8) (R)-3-Hydroxy-3-methyl-2-oxopentanoate <=> (R)-2,3-Dihydroxy-3-methylpentanoate. (R)-2,3-Dihydroxy-3-methylpentanoate + NADP+ <=> (R)-3-Hydroxy-3-methyl-2-oxopentanoate + NADPH + H+ (R05068, EC 1.1.1.86). Catalysed by ketol-acid reductoisomerase: MIT9_P0561.
(9) (R)-2,3-Dihydroxy-3-methylpentanoate => (S)-3-Methyl-2-oxopentanoic acid. (R)-2,3-Dihydroxy-3-methylpentanoate <=> (S)-3-Methyl-2-oxopentanoic acid + H2O (R05070, EC 4.2.1.9). Catalysed by dihydroxy-acid dehydratase: MIT9_P2154.
(10) (S)-3-Methyl-2-oxopentanoic acid => L-Isoleucine. L-Isoleucine + 2-Oxoglutarate <=> (S)-3-Methyl-2-oxopentanoic acid + L-Glutamate (R02199, EC 2.6.1.42). Catalysed by branched-chain amino acid aminotransferase: MIT9_P1559.

[Isoleucine biosynthesis, pyruvate => 2-oxobutanoate (module M00535, complete in this genome)]
(1) Pyruvate => (R)-2-Methylmalate. Acetyl-CoA + Pyruvate + H2O <=> (R)-2-Methylmalate + CoA (R07399, EC 2.3.3.21). Catalysed by (R)-citramalate synthase: MIT9_P2352.
(2) (R)-2-Methylmalate => 2-Methylmaleate. (R)-2-Methylmalate <=> 2-Methylmaleate + H2O (R03896, EC 4.2.1.35). Catalysed by 3-isopropylmalate/(R)-2-methylmalate dehydratase large subunit: MIT9_P1153; 3-isopropylmalate/(R)-2-methylmalate dehydratase small subunit: MIT9_P1154.
(3) 2-Methylmaleate => D-erythro-3-Methylmalate. 2-Methylmaleate + H2O <=> D-erythro-3-Methylmalate (R03898, EC 4.2.1.35). Catalysed by 3-isopropylmalate/(R)-2-methylmalate dehydratase large subunit: MIT9_P1153; 3-isopropylmalate/(R)-2-methylmalate dehydratase small subunit: MIT9_P1154.
(4) D-erythro-3-Methylmalate => 2-Oxobutanoate. 2-Oxobutanoate + CO2 + NADH + H+ <=> D-erythro-3-Methylmalate + NAD+ (R00994, EC 1.1.1.85). Catalysed by 3-isopropylmalate dehydrogenase: MIT9_P1155.

[Leucine biosynthesis, 2-oxoisovalerate => 2-oxoisocaproate (module M00432, complete in this genome)]
(1) 3-Methyl-2-oxobutanoic acid + Acetyl-CoA => alpha-Isopropylmalate. alpha-Isopropylmalate + CoA <=> Acetyl-CoA + 3-Methyl-2-oxobutanoic acid + H2O (R01213, EC 2.3.3.13). Catalysed by 2-isopropylmalate synthase: MIT9_P0532.
(2) alpha-Isopropylmalate <=> (2R,3S)-3-Isopropylmalate. alpha-Isopropylmalate <=> 2-Isopropylmaleate + H2O (R03968, EC 4.2.1.33). Catalysed by 3-isopropylmalate/(R)-2-methylmalate dehydratase large subunit: MIT9_P1153; 3-isopropylmalate/(R)-2-methylmalate dehydratase small subunit: MIT9_P1154. Then: (2R,3S)-3-Isopropylmalate <=> 2-Isopropylmaleate + H2O (R04001, EC 4.2.1.33). Catalysed by 3-isopropylmalate/(R)-2-methylmalate dehydratase large subunit: MIT9_P1153; 3-isopropylmalate/(R)-2-methylmalate dehydratase small subunit: MIT9_P1154.
(3) (2R,3S)-3-Isopropylmalate => 4-Methyl-2-oxopentanoate. (2R,3S)-3-Isopropylmalate + NAD+ <=> (2S)-2-Isopropyl-3-oxosuccinate + NADH + H+ (R04426, EC 1.1.1.85). Catalysed by 3-isopropylmalate dehydrogenase: MIT9_P1155. Then: 4-Methyl-2-oxopentanoate + CO2 <=> (2S)-2-Isopropyl-3-oxosuccinate (R01652). Non-enzymatic.

[Further reactions]
L-Leucine <=> 4-Methyl-2-oxopentanoate. L-Leucine + 2-Oxoglutarate <=> 4-Methyl-2-oxopentanoate + L-Glutamate (R01090, EC 2.6.1.42). Catalysed by branched-chain amino acid aminotransferase: MIT9_P1559.

[Modules complete in this genome]
Valine/isoleucine biosynthesis, pyruvate => valine / 2-oxobutanoate => isoleucine (M00019)
Isoleucine biosynthesis, pyruvate => 2-oxobutanoate (M00535)
Leucine biosynthesis, 2-oxoisovalerate => 2-oxoisocaproate (M00432)
